Pathway: Lipoic acid metabolism - Mesomycoplasma dispar
KEGG pathway mds00785
Organism: Mesomycoplasma dispar (Prokaryotes > Bacteria > Mycoplasmatota > Mesomycoplasma)
The steps and any description are KEGG's general ones. This genome's genes are matched to them by orthology.
Class: Metabolism > Metabolism of cofactors and vitamins

Pyruvate oxidation, pyruvate => acetyl-CoA (module M00307, complete in this genome):
1) Pyruvate + Thiamin diphosphate => 2-(alpha-Hydroxyethyl)thiamine diphosphate. Pyruvate + Thiamin diphosphate <=> 2-(alpha-Hydroxyethyl)thiamine diphosphate + CO2 (R00014, EC 1.2.4.1). Catalysed by pyruvate dehydrogenase E1 component subunit alpha: MDIS_03380; pyruvate dehydrogenase E1 component subunit beta: MDIS_03375.
2) 2-(alpha-Hydroxyethyl)thiamine diphosphate + Enzyme N6-(lipoyl)lysine <=> [Dihydrolipoyllysine-residue acetyltransferase] S-acetyldihydrolipoyllysine + Thiamin diphosphate (R03270, EC 1.2.4.1). Catalysed by pyruvate dehydrogenase E1 component subunit alpha: MDIS_03380; pyruvate dehydrogenase E1 component subunit beta: MDIS_03375.
3) [Dihydrolipoyllysine-residue acetyltransferase] S-acetyldihydrolipoyllysine => Acetyl-CoA + Enzyme N6-(dihydrolipoyl)lysine. Acetyl-CoA + Enzyme N6-(dihydrolipoyl)lysine <=> CoA + [Dihydrolipoyllysine-residue acetyltransferase] S-acetyldihydrolipoyllysine (R02569, EC 2.3.1.12). Catalysed by pyruvate dehydrogenase E2 component (dihydrolipoyllysine-residue acetyltransferase): MDIS_02550.
* Alternative to steps 1-3: Pyruvate => Acetyl-CoA. Pyruvate + CoA + NAD+ <=> Acetyl-CoA + CO2 + NADH + H+ (R00209, EC 1.2.1.104). Catalysed by pyruvate dehydrogenase E1 component subunit alpha: MDIS_03380; pyruvate dehydrogenase E1 component subunit beta: MDIS_03375; dihydrolipoyl dehydrogenase: MDIS_03105, MDIS_02545; pyruvate dehydrogenase E2 component (dihydrolipoyllysine-residue acetyltransferase): MDIS_02550.
4) Enzyme N6-(dihydrolipoyl)lysine <=> Enzyme N6-(lipoyl)lysine. Enzyme N6-(dihydrolipoyl)lysine + NAD+ <=> Enzyme N6-(lipoyl)lysine + NADH + H+ (R07618, EC 1.8.1.4). Catalysed by dihydrolipoyl dehydrogenase: MDIS_03105, MDIS_02545.

Further reactions:
* Dihydrolipoylprotein <=> Lipoylprotein. Dihydrolipoylprotein + NAD+ <=> Lipoylprotein + NADH + H+ (R03815, EC 1.8.1.4). Catalysed by dihydrolipoyl dehydrogenase: MDIS_03105, MDIS_02545.
* (R)-Lipoate => Lipoyl-AMP. ATP + (R)-Lipoate <=> Diphosphate + Lipoyl-AMP (R07770, EC 6.3.1.20). Catalysed by lipoate---protein ligase: MDIS_03610, MDIS_03760.
* Octanoic acid => [Lipoyl-carrier protein E2]-N6-octanoyl-L-lysine. ATP + Octanoic acid + Lipoyl-carrier protein E2 <=> [Lipoyl-carrier protein E2]-N6-octanoyl-L-lysine + AMP + Diphosphate (R12429, EC 6.3.1.20). Catalysed by lipoate---protein ligase: MDIS_03610, MDIS_03760.
* (R)-Lipoate => Lipoylprotein. ATP + (R)-Lipoate + Glycine cleavage system H <=> Lipoylprotein + AMP + Diphosphate (R12433, EC 6.3.1.20). Catalysed by lipoate---protein ligase: MDIS_03610, MDIS_03760.
* Dihydrolipoate => Dihydrolipoyl-AMP. ATP + Dihydrolipoate <=> Dihydrolipoyl-AMP + Diphosphate (R12434). Catalysed by lipoate---protein ligase: MDIS_03610, MDIS_03760.
* (R)-Lipoate => Enzyme N6-(lipoyl)lysine. ATP + (R)-Lipoate + Lipoyl-carrier protein E2 <=> Enzyme N6-(lipoyl)lysine + AMP + Diphosphate (R12449, EC 6.3.1.20). Catalysed by lipoate---protein ligase: MDIS_03610, MDIS_03760.

Modules complete in this genome:
* Pyruvate oxidation, pyruvate => acetyl-CoA (M00307)
